Gut microbiome atlas model msp_0219: Reactions with no subsystem (part 2 of 3)
Organism: unclassified Bacteroides (metagenomic species pangenome msp_0219)
590 reactions.

177. Phospholipase A2 (phosphatidylglycerol, n-C18:1) (periplasm), EC 3.1.1.4
   H2O + Phosphatidylglycerol dioctadec-11-enoyl => H+ + octadecenoate + 1-Acyl-sn-glycero-3-phosphoglycerol octadec-11-enoyl  (cytosol)

178. Lysophospholipase L1 (2-acylglycerophosphoglycerol, n-C18:1) (periplasm), EC 3.1.1.5
   H2O + 1-Acyl-sn-glycero-3-phosphoglycerol octadec-11-enoyl => H+ + Glycerophosphoglycerol + octadecenoate  (cytosol)

179. palmitoyl-glycerol-3-phosphate O-acyltransferase, EC 2.3.1.15
   Glycerol-3-phosphate + Palmitoyl-CoA => CoA + 1-hexadecanoyl-sn-glycerol 3-phosphate  (cytosol)

180. Lysophospholipase L1 (2-acylglycerophosphotidate, n-C16:0) (periplasm), EC 3.1.1.5
   H2O + 1-hexadecanoyl-sn-glycerol 3-phosphate => H+ + Glycerol-3-phosphate + Palmitate  (cytosol)

181. myristoyl-glycerol-3-phosphate O-acyltransferase, EC 2.3.1.15
   Glycerol-3-phosphate + Myristoyl-CoA => CoA + 1-tetradecanoyl-sn-glycerol 3-phosphate  (cytosol)

182. Lysophospholipase L1 (2-acylglycerophosphotidate, n-C14:0) (periplasm), EC 3.1.1.5
   H2O + 1-tetradecanoyl-sn-glycerol 3-phosphate => H+ + Glycerol-3-phosphate + Myristic acid  (cytosol)

183. myristoyl-1-acylglycerol-3-phosphate O-acyltransferase, EC 2.3.1.51
   Myristoyl-CoA + 1-tetradecanoyl-sn-glycerol 3-phosphate => CoA + 1,2-ditetradecanoyl-sn-glycerol 3-phosphate  (cytosol)

184. Phospholipase A2 (phosphatidate, n-C14:0) (periplasm), EC 3.1.1.4
   H2O + 1,2-ditetradecanoyl-sn-glycerol 3-phosphate => H+ + Myristic acid + 1-tetradecanoyl-sn-glycerol 3-phosphate  (cytosol)

185. palmitoyl-1-acylglycerol-3-phosphate O-acyltransferase, EC 2.3.1.51
   Palmitoyl-CoA + 1-hexadecanoyl-sn-glycerol 3-phosphate => CoA + 1,2-dihexadecanoyl-sn-glycerol 3-phosphate  (cytosol)

186. Phospholipase A2 (phosphatidate, n-C16:0) (periplasm), EC 3.1.1.4
   H2O + 1,2-dihexadecanoyl-sn-glycerol 3-phosphate => H+ + Palmitate + 1-hexadecanoyl-sn-glycerol 3-phosphate  (cytosol)

187. Phospholipase A2 (phosphatidate, n-C18:0) (periplasm), EC 3.1.1.4
   H2O + 1,2-dioctadecanoyl-sn-glycerol 3-phosphate => H+ + ocdca + 1-octadecanoyl-sn-glycerol 3-phosphate  (cytosol)

188. Lysophospholipase L1 (2-acylglycerophosphotidate, n-C18:0) (periplasm), EC 3.1.1.5
   H2O + 1-octadecanoyl-sn-glycerol 3-phosphate => H+ + Glycerol-3-phosphate + ocdca  (cytosol)

189. Phospholipase A2 (phosphatidate, n-C16:1) (periplasm), EC 3.1.1.4
   H2O + 1,2-dihexadec-9-enoyl-sn-glycerol 3-phosphate => H+ + hexadecenoate + 1-hexadec-9-enoyl-sn-glycerol 3-phosphate  (cytosol)

190. Lysophospholipase L1 (2-acylglycerophosphotidate, n-C16:1) (periplasm), EC 3.1.1.5
   H2O + 1-hexadec-9-enoyl-sn-glycerol 3-phosphate => H+ + Glycerol-3-phosphate + hexadecenoate  (cytosol)

191. Lysophospholipase L1 (2-acylglycerophosphotidate, n-C14:1) (periplasm), EC 3.1.1.5
   H2O + 1-tetradec-7-enoyl-sn-glycerol 3-phosphate => H+ + Glycerol-3-phosphate + tetradecenoate  (cytosol)

192. CDP-diacylglycerol synthetase (n-C18:1), EC 2.7.7.41
   CTP + 1,2-dioctadec-11-enoyl-sn-glycerol 3-phosphate <=> PPi + CDP-1,2-dioctadec-11-enoylglycerol  (cytosol)

193. Phosphatidylserine syntase (n-C18:1), EC 2.7.8.8
   L-Serine + CDP-1,2-dioctadec-11-enoylglycerol => CMP + H+ + phosphatidylserine dioctadec-11-enoyl  (cytosol)

194. Phosphatidylserine decarboxylase (n-C18:1), EC 4.1.1.65
   2 H+ + phosphatidylserine dioctadec-11-enoyl <=> CO2 + phosphatidylethanolamine dioctadec-11-enoyl  (cytosol)

195. Phospholipase A1 (phosphatidylethanolamine, n-C18:1) (periplasm), EC 3.1.1.32
   H2O + phosphatidylethanolamine dioctadec-11-enoyl => H+ + octadecenoate + 2-Acyl-sn-glycero-3-phosphoethanolamine octadec-11-enoyl  (cytosol)

196. Lysophospholipase L2 (2-acylglycerophosphoethanolamine, n-C18:1), EC 3.1.1.5
   H2O + 2-Acyl-sn-glycero-3-phosphoethanolamine octadec-11-enoyl => H+ + Glycerophosphoethanolamine + octadecenoate  (cytosol)

197. Phospholipase A2 (phosphatidylethanolamine, n-C18:1) (periplasm), EC 3.1.1.4
   H2O + phosphatidylethanolamine dioctadec-11-enoyl => H+ + L-2-Lysophosphatidylethanolamine + octadecenoate  (cytosol)

198. Phospholipase A1 (phosphatidate, n-C18:1) (periplasm), EC 3.1.1.32
   H2O + 1,2-dioctadec-11-enoyl-sn-glycerol 3-phosphate => H+ + octadecenoate + 2-octadec-11-enoyl-sn-glycerol 3-phosphate  (cytosol)

199. Lysophospholipase L2 (2-acylglycerophosphotidate, n-C18:1), EC 3.1.1.5
   H2O + 2-octadec-11-enoyl-sn-glycerol 3-phosphate => H+ + Glycerol-3-phosphate + octadecenoate  (cytosol)

200. Phospholipase A2 (phosphatidate, n-C18:1) (periplasm), EC 3.1.1.4
   H2O + 1,2-dioctadec-11-enoyl-sn-glycerol 3-phosphate => H+ + octadecenoate + 1-octadec-11-enoyl-sn-glycerol 3-phosphate  (cytosol)

201. CDP-diacylglycerol synthetase (n-C14:1), EC 2.7.7.41
   CTP + 1,2-ditetradec-7-enoyl-sn-glycerol 3-phosphate <=> PPi + CDP-1,2-ditetradec-7-enoylglycerol  (cytosol)

202. Phosphatidylserine syntase (n-C14:1), EC 2.7.8.8
   L-Serine + CDP-1,2-ditetradec-7-enoylglycerol => CMP + H+ + phosphatidylserine ditetradec-7-enoyl  (cytosol)

203. Phosphatidylserine decarboxylase (n-C14:1), EC 4.1.1.65
   2 H+ + phosphatidylserine ditetradec-7-enoyl <=> CO2 + phosphatidylethanolamine ditetradec-7-enoyl  (cytosol)

204. Phospholipase A1 (phosphatidylethanolamine, n-C14:1) (periplasm), EC 3.1.1.32
   H2O + phosphatidylethanolamine ditetradec-7-enoyl => H+ + tetradecenoate + 2-Acyl-sn-glycero-3-phosphoethanolamine tetradec-7-enoyl  (cytosol)

205. Lysophospholipase L2 (2-acylglycerophosphoethanolamine, n-C14:1), EC 3.1.1.5
   H2O + 2-Acyl-sn-glycero-3-phosphoethanolamine tetradec-7-enoyl => H+ + Glycerophosphoethanolamine + tetradecenoate  (cytosol)

206. Phospholipase A2 (phosphatidylethanolamine, n-C14:1) (periplasm), EC 3.1.1.4
   H2O + phosphatidylethanolamine ditetradec-7-enoyl => H+ + tetradecenoate + 1-Acyl-sn-glycero-3-phosphoethanolamine tetradec-7-enoyl  (cytosol)

207. Lysophospholipase L1 (2-acylglycerophosphoethanolamine, n-C14:1) (periplasm), EC 3.1.1.5
   H2O + 1-Acyl-sn-glycero-3-phosphoethanolamine tetradec-7-enoyl => H+ + Glycerophosphoethanolamine + tetradecenoate  (cytosol)

208. Phospholipase A1 (phosphatidate, n-C14:1) (periplasm), EC 3.1.1.32
   H2O + 1,2-ditetradec-7-enoyl-sn-glycerol 3-phosphate => H+ + tetradecenoate + 2-tetradec-7-enoyl-sn-glycerol 3-phosphate  (cytosol)

209. Lysophospholipase L2 (2-acylglycerophosphotidate, n-C14:1), EC 3.1.1.5
   H2O + 2-tetradec-7-enoyl-sn-glycerol 3-phosphate => H+ + Glycerol-3-phosphate + tetradecenoate  (cytosol)

210. Phospholipase A2 (phosphatidate, n-C14:1) (periplasm), EC 3.1.1.4
   H2O + 1,2-ditetradec-7-enoyl-sn-glycerol 3-phosphate => H+ + tetradecenoate + 1-tetradec-7-enoyl-sn-glycerol 3-phosphate  (cytosol)

211. 1-tetradecanoyl-sn-glycerol 3-phosphate O-acyltransferase (n-C12:0), EC 2.3.1.51
   Dodecanoyl-ACP + 1-dodecanoyl-sn-glycerol 3-phosphate => ACP + 1,2-didodecanoyl-sn-glycerol 3-phosphate  (cytosol)

212. CDP-diacylglycerol synthetase (n-C12:0), EC 2.7.7.41
   CTP + 1,2-didodecanoyl-sn-glycerol 3-phosphate <=> PPi + CDP-1,2-didodecanoylglycerol  (cytosol)

213. Phosphatidylserine syntase (n-C12:0), EC 2.7.8.8
   L-Serine + CDP-1,2-didodecanoylglycerol => CMP + H+ + phosphatidylserine didodecanoyl  (cytosol)

214. Phosphatidylserine decarboxylase (n-C12:0), EC 4.1.1.65
   2 H+ + phosphatidylserine didodecanoyl <=> CO2 + phosphatidylethanolamine didodecanoyl  (cytosol)

215. Phospholipase A1 (phosphatidylethanolamine, n-C12:0) (periplasm), EC 3.1.1.32
   H2O + phosphatidylethanolamine didodecanoyl => H+ + ddca + 2-Acyl-sn-glycero-3-phosphoethanolamine dodecanoyl  (cytosol)

216. Lysophospholipase L2 (2-acylglycerophosphoethanolamine, n-C12:0), EC 3.1.1.5
   H2O + 2-Acyl-sn-glycero-3-phosphoethanolamine dodecanoyl => H+ + Glycerophosphoethanolamine + ddca  (cytosol)

217. Phospholipase A2 (phosphatidylethanolamine, n-C12:0) (periplasm), EC 3.1.1.4
   H2O + phosphatidylethanolamine didodecanoyl => H+ + ddca + 1-Acyl-sn-glycero-3-phosphoethanolamine dodecanoyl  (cytosol)

218. Lysophospholipase L1 (2-acylglycerophosphoethanolamine, n-C12:0) (periplasm), EC 3.1.1.5
   H2O + 1-Acyl-sn-glycero-3-phosphoethanolamine dodecanoyl => H+ + Glycerophosphoethanolamine + ddca  (cytosol)

219. Phospholipase A1 (phosphatidate, n-C12:0) (periplasm), EC 3.1.1.32
   H2O + 1,2-didodecanoyl-sn-glycerol 3-phosphate => H+ + ddca + 2-dodecanoyl-sn-glycerol 3-phosphate  (cytosol)

220. Lysophospholipase L2 (2-acylglycerophosphotidate, n-C12:0), EC 3.1.1.5
   H2O + 2-dodecanoyl-sn-glycerol 3-phosphate => H+ + Glycerol-3-phosphate + ddca  (cytosol)

221. Phospholipase A2 (phosphatidate, n-C12:0) (periplasm), EC 3.1.1.4
   H2O + 1,2-didodecanoyl-sn-glycerol 3-phosphate => H+ + ddca + 1-dodecanoyl-sn-glycerol 3-phosphate  (cytosol)

222. Lysophospholipase L1 (2-acylglycerophosphotidate, n-C12:0) (periplasm), EC 3.1.1.5
   H2O + 1-dodecanoyl-sn-glycerol 3-phosphate => H+ + Glycerol-3-phosphate + ddca  (cytosol)

223. Phospholipase A2 (phosphatidylglycerol, n-C18:0) (periplasm), EC 3.1.1.4
   H2O + Phosphatidylglycerol dioctadecanoyl => H+ + ocdca + 1-Acyl-sn-glycero-3-phosphoglycerol octadecanoyl  (cytosol)

224. Lysophospholipase L1 (2-acylglycerophosphoglycerol, n-C18:0) (periplasm), EC 3.1.1.5
   H2O + 1-Acyl-sn-glycero-3-phosphoglycerol octadecanoyl => H+ + ocdca + Glycerophosphoglycerol  (cytosol)

225. Phosphatidylserine syntase (n-C18:0), EC 2.7.8.8
   L-Serine + CDP-1,2-dioctadecanoylglycerol => CMP + H+ + phosphatidylserine dioctadecanoyl  (cytosol)

226. Phosphatidylserine decarboxylase (n-C18:0), EC 4.1.1.65
   2 H+ + phosphatidylserine dioctadecanoyl <=> CO2 + phosphatidylethanolamine dioctadecanoyl  (cytosol)

227. Phospholipase A1 (phosphatidylethanolamine, n-C18:0) (periplasm), EC 3.1.1.32
   H2O + phosphatidylethanolamine dioctadecanoyl => H+ + ocdca + 2-Acyl-sn-glycero-3-phosphoethanolamine (n-C18:0)  (cytosol)

228. Lysophospholipase L2 (2-acylglycerophosphoethanolamine, n-C18:0), EC 3.1.1.5
   H2O + 2-Acyl-sn-glycero-3-phosphoethanolamine (n-C18:0) => H+ + Glycerophosphoethanolamine + ocdca  (cytosol)

229. b-ketoacyl synthetase (n-C18:1), EC 2.3.1.41
   15 NADPH + Acetyl-CoA + 22 H+ + 8 Malonyl-CoA => 7 H2O + 15 NADP + 9 CoA + 8 CO2 + octadecenoate  (cytosol)

230. b-ketoacyl synthetase (Iso-C16:1), EC 2.3.1.41
   11 NADPH + 16 H+ + 6 Malonyl-CoA + Isobutyryl-CoA <=> 5 H2O + 11 NADP + 7 CoA + 6 CO2 + Fatty acid (Iso-C16:1)  (cytosol)

231. fatty-acid--CoA ligase (Iso-C16:1), EC 6.2.1.3
   ATP + CoA + Fatty acid (Iso-C16:1) => PPi + AMP + Iso-C16:1 CoA  (cytosol)

232. b-ketoacyl synthetase (n-C16:1), EC 2.3.1.41
   13 NADPH + Acetyl-CoA + 19 H+ + 7 Malonyl-CoA => 6 H2O + 13 NADP + 8 CoA + 7 CO2 + hexadecenoate  (cytosol)

233. b-ketoacyl synthetase (Iso-C17:1), EC 2.3.1.41
   11 NADPH + 16 H+ + 6 Malonyl-CoA + Isovaleryl-CoA <=> 5 H2O + 11 NADP + 7 CoA + 6 CO2 + Fatty acid (Iso-C17:1)  (cytosol)

234. fatty-acid--CoA ligase (Iso-C17:1), EC 6.2.1.3
   ATP + CoA + Fatty acid (Iso-C17:1) => PPi + AMP + Iso-C17:1 CoA  (cytosol)

235. Acetyl-CoA:heparan-alpha-D-glucosaminide N-acetyltransferase, EC 2.3.1.78
   Acetyl-CoA + Heparan sulfate alpha-D-glucosaminide <=> CoA + Heparan sulfate N-acetyl-alpha-D-glucosaminide  (cytosol)

236. D-glucose O-acetyltransferase, EC 2.3.1.79
   Acetyl-CoA + D-Glucose => CoA + 6-Acetyl-D-glucose  (cytosol)

237. Spermidine acetyltransferase (N8), EC 2.3.1.57
   Acetyl-CoA + Spermidine => CoA + H+ + N8-Acetylspermidine  (cytosol)

238. Spermidine acetyltransferase (spermine), EC 2.3.1.57
   2 Acetyl-CoA + Spermine => 2 CoA + 2 H+ + N1,N12-Diacetylspermine  (cytosol)

239. Acetyl-CoA:histone acetyltransferase, EC 2.3.1.48
   Acetyl-CoA + Histone-L-lysine => CoA + Acetylhistone  (cytosol)

240. 10-Formyltetrahydrofolate:L-glutamate ligase (ADP-forming), EC 6.3.2.12, 6.3.2.17
   ATP + L-Glutamate + 10-Formyltetrahydrofolate => ADP + Phosphate + H+ + 10-Formyl-THF-L-glutamate  (cytosol)

241. 10-Formyltetrahydrofolyl L-glutamate:L-glutamate gamma-ligase, EC 6.3.2.17
   ATP + L-Glutamate + 10-Formyl-THF-L-glutamate => ADP + Phosphate + H+ + 10-Formyl-THF-polyglutamate  (cytosol)

242. 4-Hydroxy-L-glutamate:2-oxoglutarate aminotransferase, EC 2.6.1.23, 2.6.1.1
   2-Oxoglutarate + 4-Hydroxy-L-glutamate <=> L-Glutamate + 4-Hydroxy-2-oxoglutarate  (cytosol)

243. L-Glutamate:ferredoxin oxidoreductase (transaminating), EC 1.4.7.1
   2 L-Glutamate + Oxidizedferredoxin <=> 2-Oxoglutarate + L-Glutamine + 2 H+ + Reducedferredoxin  (cytosol)

244. Oxalosuccinate:NADP+ oxidoreductase (decarboxylating), EC 1.1.1.42
   NADPH + CO2 + 2-Oxoglutarate => NADP + 2 H+ + Oxalosuccinate  (cytosol)

245. 2-oxoglutarate synthase (rev), EC 1.2.7.3
   CO2 + H+ + Succinyl-CoA + Reducedferredoxin <=> CoA + 2-Oxoglutarate + Oxidizedferredoxin  (cytosol)

246. rxn11732, EC 1.1.1.95
   NADH + 2-Oxoglutarate + H+ => NAD + 2-Hydroxyglutarate  (cytosol)

247. Reduced ferredoxin:H+ oxidoreductase, EC 1.12.7.2
   2 Oxidizedferredoxin + H2 => 2 H+ + 2 Reducedferredoxin  (cytosol)

248. Ferredoxin:NADP+ oxidoreductase, EC 1.18.1.2
   NADP + H+ + Reducedferredoxin <=> NADPH + Oxidizedferredoxin  (cytosol)

249. 2-oxobutanoate:ferredoxin 2-oxidoreductase (CoA-propionylating), EC 1.2.7.1, 1.2.7.2
   CoA + 2-Oxobutyrate + Oxidizedferredoxin <=> CO2 + H+ + Propionyl-CoA + Reducedferredoxin  (cytosol)

250. 3-(indol-3-yl)pyruvate:ferredoxin oxidoreductase, EC 1.2.7.8
   CO2 + H+ + S-2-(Indol-3-yl)acetyl-CoA + Reducedferredoxin => CoA + Indolepyruvate + Oxidizedferredoxin  (cytosol)

251. Phosphoenolpyruvate:protein-L-histidine N-pros-phosphotransferase, EC 2.7.3.9
   Pyruvate + H+ + Protein N-pros-phosphohistidine => Phosphoenolpyruvate + Protein histidine  (cytosol)

252. CTP:pyruvate O2-phosphotransferase, EC 2.7.1.40
   Phosphoenolpyruvate + CDP => Pyruvate + CTP  (cytosol)

253. PDH2, EC 1.2.7.1
   CoA + Pyruvate + FMN + H+ => CO2 + Acetyl-CoA + FMNH2  (cytosol)

254. TMDSf, EC 2.1.1.45
   5-10-Methylenetetrahydrofolate + dUMP + FMNH2 <=> FMN + Tetrahydrofolate + dTMP  (cytosol)

255. 5,6,7,8-Tetrahydrofolate:NAD+ oxidoreductase, EC 1.5.1.3
   NAD + Tetrahydrofolate => NADH + 3 H+ + Folate  (cytosol)

256. 5,6,7,8-Tetrahydrofolate:NADP+ oxidoreductase, EC 1.5.1.3
   NADP + Tetrahydrofolate => NADPH + 3 H+ + Folate  (cytosol)

257. glycine-cleavage system (lipoamide) irreversible, mitochondrial, EC 2.1.2.10
   Tetrahydrofolate + S-aminomethyldihydrolipoamide <=> NH3 + 5-10-Methylenetetrahydrofolate + Dihydrolipoamide  (cytosol)

258. 5-Methyltetrahyfrofolate:(acceptor) oxidoreductase, EC 1.5.1.20, 1.7.99.5
   5-10-Methylenetetrahydrofolate + FADH2 <=> FAD + 5-Methyltetrahydrofolate  (cytosol)

259. 5,10-Methylenetetrahydrofolate:tRNA-UpsiC, EC 2.1.1.74
   5-10-Methylenetetrahydrofolate + FADH2 + tRNA UpsiC => FAD + Tetrahydrofolate + tRNA TpsiC  (cytosol)

260. Dihydrolipoamide:NAD+ oxidoreductase, EC 1.8.1.4
   NAD + Dihydrolipoamide <=> NADH + H+ + Lipoamide  (cytosol)

261. glycine-cleavage complex (lipoamide), mitochondrial, EC 1.4.4.2
   Glycine + H+ + Lipoamide <=> CO2 + S-aminomethyldihydrolipoamide  (cytosol)

262. 4-oxalcitromalate aldolase, EC 4.1.3.17
   4-oxalcitromalate <=> Pyruvate + Oxaloacetate  (cytosol)

263. rxn90004, EC 2.7.1.40
   Pyruvate + dCTP <=> Phosphoenolpyruvate + dCDP  (cytosol)

264. UTP:pyruvate O2-phosphotransferase, EC 2.7.1.40
   UDP + Phosphoenolpyruvate => Pyruvate + UTP  (cytosol)

265. rxn90005, EC 2.7.1.40
   Pyruvate + TTP <=> Phosphoenolpyruvate + dTDP  (cytosol)

266. ITP:pyruvate O2-phosphotransferase, EC 2.7.1.40
   Phosphoenolpyruvate + IDP => Pyruvate + ITP  (cytosol)

267. ITP:D-fructose-6-phosphate 1-phosphotransferase, EC 2.7.1.11
   ITP + D-fructose-6-phosphate => IDP + D-fructose-1,6-bisphosphate  (cytosol)

268. adentylate kinase (ITP), EC 2.7.4.3
   AMP + ITP <=> ADP + IDP  (cytosol)

269. ITP:Sedoheptulose 7-phosphate 1-phosphotransferase, EC 2.7.1.11
   ITP + Sedoheptulose7-phosphate => IDP + Sedoheptulose 1,7-bisphosphate  (cytosol)

270. UTP:D-fructose-6-phosphate 1-phosphotransferase, EC 2.7.1.11
   UTP + D-fructose-6-phosphate => UDP + D-fructose-1,6-bisphosphate  (cytosol)

271. UTP:Sedoheptulose 7-phosphate 1-phosphotransferase, EC 2.7.1.11
   UTP + Sedoheptulose7-phosphate => UDP + Sedoheptulose 1,7-bisphosphate  (cytosol)

272. UDP-N-acetylglucosamine diphosphorylase, EC 2.7.7.23
   UTP + N-Acetyl-D-glucosamine1-phosphate <=> PPi + UDP-N-acetyl-D-galactosamine  (cytosol)

273. UDP-N-acetyl-D-galactosamine pyrophosphohydrolase (periplasm), EC 3.6.1.45
   H2O + UDP-N-acetyl-D-galactosamine => UMP + N-Acetyl-D-galactosamine 1-phosphate  (cytosol)

274. UDPMurAc(oyl-L-Ala-D-gamma-Glu-L-Lys-D-Ala-D-Ala):undecaprenyl-, EC 2.7.8.13
   Undecaprenylphosphate + UDP-N-acetylmuramoyl-L-alanyl-D-glutamyl-L-lysyl-D-alanyl-D-alanine <=> UMP + N-acetylmuramoyl-L-alanyl-D-glutamyl-L-lysyl-D-alanyl-D-alanine-diphosphoundecaprenol  (cytosol)

275. UDP-N-acetylglucosamine-N-acetylmuramyl-(pentapeptide)pyrophosphoryl-undecaprenol N-acetylglucosamine transferase, EC 2.4.1.227
   UDP-N-acetylglucosamine + N-acetylmuramoyl-L-alanyl-D-glutamyl-L-lysyl-D-alanyl-D-alanine-diphosphoundecaprenol <=> UDP + Undecaprenyl-diphospho-N-acetylmuramoyl-(N-acetylglucosamine)-L-alanyl-D-glutamyl-L-lysyl-D-alanyl-D-alanine  (cytosol)

276. Undecaprenyl-diphospho-N-acetylmuramoyl-(N-acetylglucosamine)-, EC 6.3.1.2
   ATP + NH3 + Undecaprenyl-diphospho-N-acetylmuramoyl-(N-acetylglucosamine)-L-alanyl-D-glutamyl-L-lysyl-D-alanyl-D-alanine => ADP + Phosphate + H+ + Undecaprenyl-diphospho-N-acetylmuramoyl-(N-acetylglucosamine)-L-alanyl-D-glutaminyl-L-lysyl-D-alanyl-D-alanine  (cytosol)

277. N-acetyl-D-galactosamine 1-phosphatase (periplasm), EC 3.1.3.10
   H2O + N-Acetyl-D-galactosamine 1-phosphate => Phosphate + H+ + N-Acetyl-D-chondrosamine  (cytosol)

278. CTP:D-fructose-6-phosphate 1-phosphotransferase, EC 2.7.1.11
   CTP + D-fructose-6-phosphate => CDP + D-fructose-1,6-bisphosphate  (cytosol)

279. CTP:Sedoheptulose 7-phosphate 1-phosphotransferase, EC 2.7.1.11
   CTP + Sedoheptulose7-phosphate => CDP + Sedoheptulose 1,7-bisphosphate  (cytosol)

280. CTP:N-acylneuraminate cytidylyltransferase, EC 2.7.7.43
   CTP + N-Acylneuraminate => PPi + CMP-N-acylneuraminate  (cytosol)

281. ribonucleoside-triphosphate reductase (CTP) (flavodoxin)
   CTP + flavodoxin (reduced) <=> H2O + dCTP + flavodoxin (oxidized)  (cytosol)

282. flavodoxin reductase (NADPH), EC 1.18.1.2
   NADPH + H+ + flavodoxin (oxidized) <=> NADP + flavodoxin (reduced)  (cytosol)

283. ribonucleoside-triphosphate reductase (ATP) (flavodoxin)
   ATP + flavodoxin (reduced) <=> H2O + dATP + flavodoxin (oxidized)  (cytosol)

284. rxn90003, EC 2.7.2.3
   H+ + dATP + 3-Phosphoglycerate <=> dADP + 1,3-Bisphospho-D-glycerate  (cytosol)

285. 3-Phospho-D-glyceroyl phosphate phosphohydrolase, EC 3.6.1.7
   H2O + 1,3-Bisphospho-D-glycerate => Phosphate + 2 H+ + 3-Phosphoglycerate  (cytosol)

286. rxn90002, EC 2.7.2.3
   H+ + 3-Phosphoglycerate + dGTP <=> 1,3-Bisphospho-D-glycerate + dGDP  (cytosol)

287. mevalonate kinase (ctp), EC 2.7.1.36
   CTP + Mevalonic acid => CDP + 5-phosphomevalonate  (cytosol)

288. phosphopantothenate-cysteine ligase, EC 6.3.2.5
   CTP + L-Cysteine + 4-phosphopantothenate => Phosphate + H+ + CDP + (R)-4'-Phosphopantothenoyl-L-cysteine  (cytosol)

289. (S)-2-Aceto-2-hydroxybutanoate pyruvate-lyase (carboxylating), EC 2.2.1.6
   2-Oxobutyrate + 2-Hydroxyethyl-ThPP => TPP + 2-Aceto-2-hydroxybutanoate  (cytosol)

290. D-xylulose-5-phosphate:thiamin diphosphate, EC 2.2.1.1, 2.2.1.3
   TPP + D-Xylulose5-phosphate <=> Glyceraldehyde3-phosphate + 2-(1,2-Dihydroxyethyl)-TPP  (cytosol)

291. alpha,beta-Dihydroxyethyl-TPP:formaldehyde glycolaldehydetransferase, EC 2.2.1.3
   Formaldehyde + 2-(1,2-Dihydroxyethyl)-TPP => TPP + Glycerone  (cytosol)

292. D-Sedoheptulose-7-phosphate:thiamin diphosphate, EC 2.2.1.1
   TPP + Sedoheptulose7-phosphate <=> ribose-5-phosphate + 2-(1,2-Dihydroxyethyl)-TPP  (cytosol)

293. thiamin diphosphatase, extracellular, EC 3.1.3.2
   2 H2O + TPP => 2 Phosphate + 2 H+ + Thiamin  (cytosol)

294. Acetyl-CoA:glycine C-acetyltransferase, EC 2.3.1.29
   CoA + 2-Amino-acetoacetate => Acetyl-CoA + Glycine  (cytosol)

295. thiazole phosphate synthesis (xylulose 5-phosphate), yeast-specific
   Glycine + H+ + L-Cysteine + D-Xylulose5-phosphate + O-Acetyl-L-homoserine => 3 H2O + CO2 + NH3 + Pyruvate + Acetate + GABA + 4-Methyl-5--2-phosphoethyl-thiazole  (cytosol)

296. acetyl-phosphate ammonia:thioredoxin disulfide, EC 1.21.4.2
   Phosphate + Glycine + 2 H+ + trdrd => H2O + NH3 + Acetylphosphate + trdox  (cytosol)

297. acetyl-phosphate methylamine:thioredoxin disulfide, EC 1.21.4.3
   H2O + Methanamine + Acetylphosphate + trdox <=> Phosphate + 2 H+ + Sarcosine + trdrd  (cytosol)

298. APSPTi, EC 1.8.4.10
   APS + trdrd => AMP + Sulfite + trdox  (cytosol)

299. peptide-L-methionine:thioredoxin-disulfide S-oxidoreductase, EC 1.8.4.11
   H2O + trdox + Peptide-L-methionine <=> trdrd + Peptide-L-methionine (S)-S-oxide  (cytosol)

300. cysteine synthase (Thiosulfate), EC 4.2.99.8, 2.5.1.47, 2.5.1.49
   H2S2O3 + O-Acetyl-L-serine + trdrd => Acetate + Sulfite + L-Cysteine + trdox  (cytosol)

301. L-methionine:thioredoxin-disulfide S-oxidoreductase, EC 1.8.4.11, 1.8.4.13
   H2O + L-Methionine + trdox <=> trdrd + L-Methionine (S)-S-oxide  (cytosol)

302. 2'-Deoxyribonucleoside diphosphate:oxidized-thioredoxin, EC 1.17.4.1
   trdrd + Ribonucleoside diphosphate => H2O + 2'-Deoxyribonucleoside diphosphate + trdox  (cytosol)

303. peptide-methionine:thioredoxin-disulfide S-oxidoreductase, EC 1.8.4.12
   H2O + trdox + Peptide-L-methionine <=> trdrd + Peptide-L-methionine (R)-S-oxide  (cytosol)

304. 2'-Deoxyribonucleoside triphosphate:oxydized-thioredoxin, EC 1.17.4.2
   Ribonucleoside triphosphate + trdrd => H2O + 2'-Deoxyribonucleoside triphosphate + trdox  (cytosol)

305. L-methionine:thioredoxin-disulfide S-oxidoreductase [L-methionine, EC 1.8.4.14
   H2O + L-Methionine + trdox <=> trdrd + L-Methionine (R)-S-oxide  (cytosol)

306. acetyl-phosphate trimethylamine:thioredoxin disulfide, EC 1.21.4.4
   Phosphate + 2 H+ + BET + trdrd => H2O + Acetylphosphate + (CH3)3N + trdox  (cytosol)

307. D-Mannose-6-phosphate ketol-isomerase, EC 5.3.1.8
   D-mannose-6-phosphate <=> D-fructose-6-phosphate  (cytosol)

308. Pyrophosphate:D-fructose-6-phosphate 1-phosphotransferase, EC 2.7.1.90
   PPi + D-fructose-6-phosphate => Phosphate + H+ + D-fructose-1,6-bisphosphate  (cytosol)

309. D-Glucose-6-phosphate ketol-isomerase, EC 5.3.1.9
   D-glucose-6-phosphate <=> D-fructose-6-phosphate  (cytosol)

310. trans-1,2-dihydrobenzene-1,2-diol:NADP+ oxidoreductase, EC 1.3.1.20
   NADP + trans-1,2-Dihydrobenzene-1,2-diol => NADPH + H+ + Catechol  (cytosol)

311. 1L-myo-Inositol-1-phosphate lyase (isomerizing), EC 5.5.1.4
   Inositol 1-phosphate <=> D-glucose-6-phosphate  (cytosol)

312. Glycerophosphodiester glycerophosphohydrolase, EC 3.1.4.46
   H2O + Glycerophosphodiester => Alcohol + Glycerol-3-phosphate  (cytosol)

313. thiol-containing-reductant:hydroperoxide oxidoreductase, EC 1.11.1.15
   H2O + Alcohol + R-S-S-R => 2 RSH + ROOH  (cytosol)

314. thiol-containing-reductant:hydroperoxide oxidoreductase, EC 1.11.1.15
   2 RSH + ROOH <=> H2O + ROH + R-S-S-R  (cytosol)

315. Glycerone phosphate phosphohydrolase (alkaline optimum), EC 3.1.3.1
   H2O + Glycerone-phosphate => Phosphate + H+ + Glycerone  (cytosol)

316. Dethiobiotin:sulfur sulfurtransferase, EC 2.8.1.6
   2 S + Dethiobiotin => BIOT + H2S  (cytosol)

317. Biotin:apo-[acetyl-CoA:carbondioxide ligase (ADP-forming)] ligase, EC 6.3.4.15
   ATP + H+ + BIOT + Apo-[acetyl-CoA carboxylase] => PPi + AMP + Holo-[acetyl-CoA carboxylase]  (cytosol)

318. protein N6-(octanoyl)lysine:sulfur sulfurtransferase, EC 2.8.1.8
   2 S-Adenosyl-L-methionine + 2 H2S + Protein N6-(octanoyl)lysine => 2 L-Methionine + 2 5'-Deoxyadenosine + Protein N6-(lipoyl)lysine  (cytosol)

319. Formate acetyltransferase-glycine, EC 1.97.1.4
   S-Adenosyl-L-methionine + Dihydroflavodoxin + [Formate C-acetyltransferase]-glycine <=> L-Methionine + 5'-Deoxyadenosine + Flavodoxin semiquinone + [Formate C-acetyltransferase]-glycin-2-yl radical  (cytosol)

320. sn-Glycero-3-phospho-1-inositol glycerophosphohydrolase, EC 3.1.4.44, 3.1.4.46
   H2O + sn-glycero-3-Phospho-1-inositol => Glycerol-3-phosphate + L-Inositol  (cytosol)

321. Phenol sulfate sulfohydrolase, EC 3.1.6.1
   H2O + Arylsulfate => Sulfate + H+ + Phenol  (cytosol)

322. Sulfate adenyltransferase, EC 2.7.7.4
   H2O + ATP + GTP + Sulfate => Phosphate + PPi + GDP + APS  (cytosol)

323. S-(5-deoxy-D-ribos-5-yl)-L-homocysteine homocysteine-lyase, EC 4.4.1.21
   H2O + S-Ribosylhomocysteine => D-Ribose + Homocysteine  (cytosol)

324. citrate hydro-lyase, EC 4.2.1.3
   Citrate <=> Isocitrate  (cytosol)

325. ATP:cellobiose 6-phosphotransferase, EC 2.7.1.85
   ATP + CELB => ADP + cellobiose 6-phoshate  (cytosol)

326. Cellobiose 2-epimerase, EC 5.1.3.11
   CELB <=> D-Glucosyl-D-mannose  (cytosol)

327. Lactose 6-phosphate galactohydrolase, EC 3.2.1.23
   H2O + Lactose-6-phosphate => Phosphate + H+ + LACT  (cytosol)

328. Lactose galactohydrolase, EC 3.2.1.108, 3.2.1.23
   H2O + LACT => D-Glucose + Galactose  (cytosol)

329. xylose isomerase, EC 5.3.1.5
   D-Glucose <=> D-Fructose  (cytosol)

330. ATP:D-fructose 6-phosphotransferase, EC 2.7.1.1, 2.7.1.4
   ATP + D-Fructose => ADP + D-fructose-6-phosphate  (cytosol)

331. Amylomaltase (maltohexaose), EC 2.4.1.25
   Maltose + Maltohexaose <=> D-Glucose + Maltoheptaose  (cytosol)

332. Glucokinase, EC 2.7.1.2
   ATP + D-Glucose => ADP + beta-D-Glucose 6-phosphate  (cytosol)

333. beta-glucosidase (methyl-alpha-D-glucoside), EC 3.2.1.21
   H2O + alpha-Methyl-D-glucoside <=> D-Glucose + Methanol  (cytosol)

334. beta-glucosidase, EC 3.2.1.21
   H2O + beta-Methylglucoside <=> D-Glucose + Methanol  (cytosol)

335. Hydorogen-peroxide:hydrogen-peroxide oxidoreductase, EC 1.11.1.6, 1.11.1.7
   H2O2 + Methanol => 2 H2O + Formaldehyde  (cytosol)

336. Protein-L-glutamate-O4-methyl-ester acylhydrolase, EC 3.1.1.61
   H2O + Protein glutamate methyl ester <=> H+ + Methanol + Protein glutamate  (cytosol)

337. S-Adenosyl-L-methionine:protein-L-glutamate O-methyltransferase, EC 2.1.1.80
   S-Adenosyl-L-methionine + Protein glutamate => S-Adenosyl-homocysteine + Protein glutamate methyl ester  (cytosol)

338. S-Adenosyl-L-methionine:uroporphyrin-III C-methyltransferase, EC 2.1.1.107
   2 S-Adenosyl-L-methionine + 2 H+ + Uroporphyrin III <=> 2 S-Adenosyl-homocysteine + Sirohydrochlorin  (cytosol)

339. S-adenosyl-L-methionine:cobalt-factor-II C20-methyltransferase, EC 2.1.1.151
   S-Adenosyl-L-methionine + Cobalt-precorrin 2 <=> S-Adenosyl-homocysteine + H+ + Cobalt-precorrin 3  (cytosol)

340. uroporphyrinogen methyltransferase, EC 2.1.1.107
   2 S-Adenosyl-L-methionine + UroporphyrinogenIII <=> 2 S-Adenosyl-homocysteine + 4 H+ + Sirohydrochlorin  (cytosol)

341. sirohydrochlorin ferrochelatase
   Fe2+ + Sirohydrochlorin <=> 2 H+ + Siroheme  (cytosol)

342. D-Galactose:oxygen 6-oxidoreductase, EC 1.1.3.9
   O2 + Galactose => H2O2 + D-galacto-Hexodialdose  (cytosol)

343. aldose-1-epimerase, EC 5.1.3.3
   beta D-Galactose <=> Galactose  (cytosol)

344. butanoate:NAD+ delta2-oxidoreductase, EC 1.3.1.31
   NADH + H+ + 2-Butenoate => NAD + Butyrate  (cytosol)

345. Isomaltose 6-alpha-D-glucanohydrolase, EC 3.2.1.10
   H2O + Brachiose => 2 D-Glucose  (cytosol)

346. N-Acyl-O-acetylneuraminate O-acetylesterase, EC 3.1.1.53
   H2O + N-Acetyl-O-acetylneuraminate => Acetate + H+ + Neu5Ac  (cytosol)

347. N-Sulfo-D-glucosamine sulfohydrolase, EC 3.10.1.1
   H2O + N-Sulfo-D-glucosamine => Sulfate + GLUM  (cytosol)

348. Pyrimidine-5'-nucleotide phosphoribo(deoxyribo)hydrolase, EC 3.2.2.10
   H2O + Pyrimidine 5'-nucleotide => 3 H+ + ribose-5-phosphate + Pyrimidine  (cytosol)

349. ATP:streptomycin 3''-adenylyltransferase, EC 2.7.7.47
   ATP + Streptomycin => PPi + 3''-Adenylylstreptomycin  (cytosol)

350. Purine nucleoside:orthophosphate ribosyltransferase, EC 2.4.2.1
   Phosphate + H+ + Nebularine <=> Purine + Ribose 1-phosphate  (cytosol)

351. Shikimate:NADP+ 5-oxidoreductase, EC 1.1.1.25
   NADPH + H+ + 5-Dehydroshikimate => NADP + Shikimate  (cytosol)

352. L-Arabinono-1,5-lactone lactonohydrolase, EC 3.1.1.17
   H2O + L-Arabinono-1,5-lactone => H+ + L-Arabinonate  (cytosol)

353. 5alpha-cholestan-3-one:NADP+ delta7-oxidoreductase, EC 1.3.1.22
   NADPH + H+ + Cholestenone => NADP + 5alpha-Cholestan-3-one  (cytosol)

354. Hydorogen-peroxide:hydrogen-peroxide oxidoreductase, EC 1.11.1.6
   3 O2 + 2 3-Hydroxyanthranilate => 3 H2O2 + Cinnavalininate  (cytosol)

355. D-O-Phosphoserine phosphohydrolase, EC 3.1.3.3
   H2O + D-O-Phosphoserine => Phosphate + H+ + D-Serine  (cytosol)

356. 2-Propyn-1-al:NAD+ oxidoreductase, EC 1.2.1.3
   H2O + NAD + 2-Propyn-1-al => NADH + 2 H+ + Propynoate  (cytosol)

357. dTDPglucose 4-epimerase, EC 5.1.3.2
   dTDPglucose <=> dTDP-galactose  (cytosol)

358. 2-Acetolactate methylmutase, EC 5.4.99.3, 1.1.1.86
   2-Oxo-3-hydroxyisovalerate => ALCTT  (cytosol)

359. 3'-Ribonucleotide phosphohydrolase, EC 3.1.3.6
   H2O + 3'-Ribonucleotide => Phosphate + H+ + Ribonucleoside  (cytosol)

360. Nucleoside-2',3'-cyclic-phosphate 3'-nucleotidohydrolase, EC 3.1.4.16
   H2O + 2',3'-Cyclic nucleotide => Nucleoside 3'-phosphate  (cytosol)

361. Hydrogen selenide:NADP+ oxidoreductase, EC 1.8.1.2
   4 NADPH + 2 H+ + Selenite => 3 H2O + 4 NADP + Selenide  (cytosol)

362. Galactosylglycerol galactohydrolase, EC 3.2.1.23
   H2O + Galactosylglycerol => Glycerol + Galactose  (cytosol)

363. (S,S)-Butane-2,3-diol:NAD+ oxidoreductase, EC 1.1.1.76
   NAD + (S,S)-2,3-Butanediol <=> NADH + H+ + (S)-Acetoin  (cytosol)

364. Digalactosylceramide galactohydrolase, EC 3.2.1.22
   H2O + Digalactosylceramide => Galactose + Cerebroside  (cytosol)

365. L-Glutaminyl-peptide gamma-gluramyltransferase (cyclizing), EC 2.3.2.5
   H+ + L-Glutaminyl-peptide => NH3 + 5-Oxoprolyl-peptide  (cytosol)

366. N-Acetylmuramoyl-Ala amidohydrolase, EC 3.5.1.28
   H2O + N-Acetylmuramoyl-Ala <=> L-Alanine + N-Acetyl-D-muramoate  (cytosol)

367. N-Acetylmuramoyl-Ala amidohydrolase, EC 3.5.1.28
   H2O + N-Acetylmuramoyl-Ala <=> L-Alanine + N-Acetylmuramate  (cytosol)

368. O-Succinylbenzoyl-CoA 1,4-dihydroxy-2-naphthoate-lyase, EC 4.1.3.36
   Succinylbenzoyl-CoA => CoA + 1-4-Dihydroxy-2-naphthoate  (cytosol)

369. Trihexosylceramide N-acetylhexosaminohydrolase, EC 3.2.1.52
   H2O + Globoside => N-Acetyl-D-chondrosamine + Trihexosylceramide  (cytosol)

370. 3-Phospho-D-erythronate hydro-lyase, EC 4.2.1.11
   3-Phospho-D-erythronate <=> H2O + Phosphoenol-4-deoxy-3-tetrulosonate  (cytosol)

371. (S)-4-Amino-5-oxopentanoate:NADP+ 5-oxidoreductase, EC 1.2.1.41
   NADP + Phosphate + L-Glutamate1-semialdehyde <=> NADPH + L-Glutamyl 1-phosphate  (cytosol)

372. Androstan-3alpha,17beta-diol:NAD+ oxidoreductase, EC 1.1.1.53
   NADH + H+ + Androstanolone => NAD + Androstan-3alpha,17beta-diol  (cytosol)

373. Glycoprotein-N-acetyl-D-glucosaminyl-phospho-D-mannose, EC 3.1.4.45
   H2O + Glycoprotein N-acetyl-D-glucosaminyl-phospho-D-mannose => N-Acetyl-D-glucosamine + Glycoprotein phospho-D-mannose  (cytosol)

374. beta-D-Galactopyranosyl-(13)-N-acetyl-D-hexosamine:phosphate, EC 2.4.1.211
   Phosphate + H+ + Lacto-N-biose <=> N-Acetyl-D-glucosamine + D-Galactose 1-phosphate  (cytosol)

375. ATP:N-acetyl-D-glucosamine 1-phosphotransferase, EC 2.7.1.162
   ATP + N-Acetyl-D-glucosamine <=> ADP + N-Acetyl-D-glucosamine1-phosphate  (cytosol)

376. N-acetyl-D-glucosamine 1-phosphatase (periplasm), EC 3.1.3.10
   H2O + N-Acetyl-D-glucosamine1-phosphate => Phosphate + H+ + N-Acetyl-D-glucosamine  (cytosol)

377. D-galactose 1-phosphatase, EC 3.1.3.10
   H2O + D-Galactose 1-phosphate => Phosphate + H+ + Galactose  (cytosol)

378. UDPgalactose:beta-D-galactosyl-1,4-N-acetyl-D-glucosamine, EC 2.4.1.87
   UDP-galactose + N-Acetyllactosamine <=> UDP + alpha-D-Galactosyl-1,3-beta-D-galactosyl-1,4-N-acetyl-D-glucosamine  (cytosol)

379. UDPgalactose:beta-D-galactosyl-beta-1,4-N-acetyl-D-glucosaminyl-, EC 2.4.1.87
   UDP-galactose + beta-D-Galactosyl-beta-1,4-N-acetyl-D-glucosaminylglycopeptide <=> UDP + alpha-D-Galactosyl-1,3-D-galactosylbeta-1,4-N-acetyglucosaminyl- glycopeptide  (cytosol)

380. ATP:L-methione S-adenosyltransferase, EC 2.5.1.6
   H2O + ATP + Selenomethionine <=> Phosphate + PPi + Se-Adenosylselenomethionine  (cytosol)

381. dTDP-6-deoxy-L-mannose:NADP+ 4-oxidoreductase, EC 1.1.1.133
   NADPH + H+ + GDP-4-oxo-L-rhamnose => NADP + GDP-L-rhamnose  (cytosol)

382. rxn03282, EC 1.1.1.1
   NAD + 5beta-Cholestane-3alpha,7alpha,26-triol <=> NADH + H+ + 3alpha,7alpha-Dihydroxy-5beta-cholestan-26-al  (cytosol)

383. 3alpha,7alpha-Dihydroxy-5beta-cholestan-26-al:NAD+ oxidoreductase, EC 1.2.1.3
   H2O + NAD + 3alpha,7alpha-Dihydroxy-5beta-cholestan-26-al => NADH + 2 H+ + 3alpha,7alpha-Dihydroxy-5beta-cholestanate  (cytosol)

384. ATP:adenylylsulfate 3'-phosphotransferase, EC 2.7.1.25
   ATP + Adenylylselenate <=> ADP + H+ + 3'-Phosphoadenylylselenate  (cytosol)

385. Se-Adenosylselenohomocysteine hydrolase, EC 3.3.1.1
   H2O + Se-Adenosylselenohomocysteine <=> Adenosine + Selenohomocysteine  (cytosol)

386. Bilirubin beta-diglucuronide glucuronosohydrolase, EC 3.2.1.31
   2 H2O + 4 H+ + Bilirubin-bisglucuronoside => 2 Glucuronate + D-Urobilinogen  (cytosol)

387. Bilirubin beta-diglucuronide glucuronosohydrolase, EC 1.-.-.-, 3.2.1.31
   2 H2O + 6 H+ + Bilirubin-bisglucuronoside + Donor <=> 2 Glucuronate + D-Urobilinogen + Oxidized donor  (cytosol)